beta-Lactam resistance - Xanthomonas oryzae pv. oryzicola BLS256
KEGG pathway xor01501
Organism: Xanthomonas oryzae pv. oryzicola BLS256 (Prokaryotes > Bacteria > other Gammaproteobacteria > Xanthomonas)
Genes are placed on KEGG's reference pathway by orthology. The organism may not use every step.
Class: Human Diseases > Drug resistance: antimicrobial

Interactions and regulation (reference wiring, genes placed by orthology):
  Key: -> activation, -| inhibition, => induced expression, =| repressed expression, --- binding, -+- dissociation, ..> indirect effect, -/- lost interaction, ... state change.
  UDPMurNAc(oyl-L-Ala-D-gamma-Glu-L-Lys-D-Ala-D-Ala) -| XOC_3373 [ampR]
  XOC_3373 [ampR] =| XOC_3239 [ampC]
  XOC_3172 [nagZ] -| XOC_3602 [blaI] (indirect effect)
  XOC_3602 [blaI] =| XOC_3372 [penP]
  XOC_3239 [ampC] -| beta-Lactam antibiotics
  beta-Lactam antibiotics -| pbp1a; XOC_0714 [mrdA]; ftsI; the complex of XOC_1978 [acrB]/XOC_2615 [acrB]/XOC_3566 [acrB] + XOC_1979 [acrA]/XOC_2616 [acrA]/XOC_3567 [acrA] + raxC/XOC_3045 [oprM]
  beta-Lactam antibiotics -> XOC_0519 [ampG] (indirect effect)
  beta-Lactam antibiotics -> XOC_3601 [blaR1]
  XOC_3601 [blaR1] -| XOC_3602 [blaI]
  XOC_0519 [ampG] -> XOC_3172 [nagZ] (indirect effect)
  XOC_3172 [nagZ] -| XOC_3373 [ampR] (indirect effect)
  XOC_3372 [penP] -| beta-Lactam antibiotics

Genes:
  XOC_0519: signal transducer [K08218]
  XOC_3172: beta-hexosaminidase [K01207; EC 3.2.1.52]
  XOC_3373: transcriptional regulator, LysR family [K17850]
  XOC_3239: beta-lactamase [K01467; EC 3.5.2.6]
  XOC_3601: peptidase, M56 family protein [K02172]
  XOC_3602: transcriptional regulator BlaI family [K02171]
  XOC_3372: beta-lactamase [K17836; EC 3.5.2.6]
  XOC_1979: multidrug resistance protein [K03585]
  XOC_2616: membrane fusion protein [K03585]
  XOC_3567: RND efflux membrane fusion protein [K03585]
  XOC_1978: AcrB protein [K18138]
  XOC_2615: transport protein [K18138]
  XOC_3566: acriflavin resistance protein [K18138]
  XOC_3045: outer membrane efflux protein [K18139]
  raxC (XOC_3726): outer membrane protein RaxC [K12340]
  pbp1a (XOC_3641): penicillin-binding protein 1A (PBP-1a) [K05366; EC 2.4.99.28, 3.4.16.4]
  XOC_0714: penicillin-binding protein 2 [K05515; EC 3.4.16.4]
  ftsI (XOC_0838): peptidoglycan synthetase FtsI [K03587; EC 3.4.16.4]

Modules complete in this genome:
  beta-Lactam resistance, Bla system (M00627)
